# Lipid metabolism > fatty acid biosynthesis

Organism: Lotus japonicus
Source: MapMan bin assignment (PLAZA 5.0)

Lipid metabolism > fatty acid biosynthesis > citrate shuttle (17):
- Lj1g0004588
- Lj1g0007853
- Lj1g0014848
- Lj2g0009041
- Lj3g0007096
- Lj3g0011642
- Lj3g0017434
- Lj3g0023929
- Lj4g0011432
- Lj4g0015414
- Lj4g0023777
- Lj5g0005551
- Lj5g0006527
- Lj6g0003175
- Lj6g0012984
- Lj6g0017350
- Lj6g0025502

Lipid metabolism > fatty acid biosynthesis > acetyl-CoA generation (14):
- Lj2g0016955
- Lj4g0002862
- Lj2g0022754
- Lj6g0003188
- Lj5g0015685
- Lj1g0025699
- Lj1g0018654
- Lj6g0024917
- Lj5g0012996
- Lj5g0003373
- Lj4g0004987
- Lj2g0020709
- Lj3g0000851
- Lj5g0020856

Lipid metabolism > fatty acid biosynthesis > acetyl-CoA carboxylation (11):
Lj1g0005089, Lj4g0013389, Lj1g0012741, Lj3g0016018, Lj1g0022991, Lj1g0018566, LjContig00318g0000728, Lj6g0006950, Lj2g0014250, Lj1g0000993, Lj1g0001653

Lipid metabolism > fatty acid biosynthesis > plastidial fatty acid synthase (ptFAS) system (20):
Lj1g0014091 Lj4g0025201 Lj4g0010203 Lj4g0022032 Lj4g0003159 Lj1g0013674 Lj6g0005936 Lj6g0022420 Lj6g0003386 Lj1g0012401 Lj4g0026089 Lj5g0027583 Lj1g0002452 Lj3g0004191 LjContig00389g0013894 Lj4g0025420 Lj4g0004408 Lj4g0024201 Lj4g0014913 Lj3g0024855

Lipid metabolism > fatty acid biosynthesis > mitochondrial fatty acid synthase (mtFAS) system (12):
- Lj6g0000791
- Lj6g0008641
- Lj6g0011082
- Lj5g0005733
- Lj5g0007920
- Lj1g0015224
- Lj3g0027736
- Lj6g0005905
- Lj1g0012093
- Lj3g0021313
- LjContig00564g0025850
- Lj6g0018590

Lipid metabolism > fatty acid biosynthesis > endoplasmic reticulum-localized fatty acid elongase (FAE) system (33):
Lj1g0006204 Lj1g0012898 Lj1g0016400 Lj1g0024013 Lj1g0024919 Lj2g0000294 Lj2g0003962 Lj2g0017167 Lj3g0000149 Lj3g0002001 Lj3g0011341 Lj3g0013121 Lj4g0015912 Lj4g0019109 Lj4g0021837 Lj4g0024564 Lj4g0025587 Lj5g0002344 Lj5g0002921 Lj5g0003392 Lj5g0005487 Lj5g0006753 Lj5g0011660 Lj5g0021057 Lj6g0003855
Lj6g0010073 Lj6g0011891 Lj6g0015272 Lj6g0017008 Lj6g0020802 Lj6g0021611 Lj6g0022380 LjContig00564g0003972

Lipid metabolism > fatty acid biosynthesis > fatty acid desaturation (22):
Lj1g0006776, Lj1g0009233, Lj1g0011889, Lj1g0014616, Lj1g0019263, Lj1g0026404, Lj1g0027650, Lj2g0012271, Lj3g0001349, Lj3g0004579, Lj3g0007458, Lj3g0010071, Lj3g0027974, Lj4g0000641, Lj4g0012905, Lj5g0022249, Lj5g0025929, Lj6g0016605, Lj6g0018199, Lj6g0018599, Lj6g0023203, LjContig00155g0008093

Identifier: 5.1
Parent bin: Lipid metabolism
Child terms with annotated genes: Lipid metabolism > fatty acid biosynthesis > citrate shuttle (17); Lipid metabolism > fatty acid biosynthesis > acetyl-CoA generation (14); Lipid metabolism > fatty acid biosynthesis > acetyl-CoA carboxylation (11); Lipid metabolism > fatty acid biosynthesis > plastidial fatty acid synthase (ptFAS) system (20); Lipid metabolism > fatty acid biosynthesis > mitochondrial fatty acid synthase (mtFAS) system (12); Lipid metabolism > fatty acid biosynthesis > endoplasmic reticulum-localized fatty acid elongase (FAE) system (33); Lipid metabolism > fatty acid biosynthesis > fatty acid desaturation (22)
